Regulon: Phvul.009G119900 targets
Species: Phaseolus vulgaris
Database: PlantRegMap
Method: promoter scan with the factor's binding motif, no further support

Genes with the motif in their promoter (843):
Phvul.001G002300, Phvul.001G003900, Phvul.001G009300, Phvul.001G010300, Phvul.001G015200, Phvul.001G033200, Phvul.001G038600, Phvul.001G039800, Phvul.001G044200, Phvul.001G044400, Phvul.001G046300, Phvul.001G048500, Phvul.001G050200, Phvul.001G053200, Phvul.001G053500, Phvul.001G056900, Phvul.001G062300, Phvul.001G063000, Phvul.001G065400, Phvul.001G068500, Phvul.001G068600, Phvul.001G069700, Phvul.001G070100, Phvul.001G070800, Phvul.001G074200,
Phvul.001G079000, Phvul.001G080700, Phvul.001G088300, Phvul.001G090700, Phvul.001G090900, Phvul.001G092000, Phvul.001G092300, Phvul.001G095500, Phvul.001G095900, Phvul.001G096100, Phvul.001G103000, Phvul.001G104100, Phvul.001G108900, Phvul.001G117900, Phvul.001G118700, Phvul.001G123700, Phvul.001G124900, Phvul.001G126500, Phvul.001G130900, Phvul.001G136800, Phvul.001G154900, Phvul.001G155100, Phvul.001G158600, Phvul.001G163000, Phvul.001G168800,
Phvul.001G170200, Phvul.001G178300, Phvul.001G179400, Phvul.001G187800, Phvul.001G194100, Phvul.001G194900, Phvul.001G196700, Phvul.001G197900, Phvul.001G199900, Phvul.001G214000, Phvul.001G221800, Phvul.001G222100, Phvul.001G224900, Phvul.001G226300, Phvul.001G229500, Phvul.001G231800, Phvul.001G235000, Phvul.001G241200, Phvul.001G246600, Phvul.001G251700, Phvul.001G254500, Phvul.001G256700, Phvul.001G258000, Phvul.001G262700, Phvul.001G264400,
Phvul.001G268100, Phvul.002G000900, Phvul.002G001700, Phvul.002G002000, Phvul.002G004400, Phvul.002G006200, Phvul.002G008700, Phvul.002G012800, Phvul.002G013700, Phvul.002G017500, Phvul.002G018200, Phvul.002G018400, Phvul.002G019900, Phvul.002G028200, Phvul.002G038800, Phvul.002G046900, Phvul.002G047500, Phvul.002G048300, Phvul.002G048800, Phvul.002G052100, Phvul.002G055500, Phvul.002G057400, Phvul.002G067500, Phvul.002G067600, Phvul.002G068200,
Phvul.002G072800, Phvul.002G079200, Phvul.002G081800, Phvul.002G081900, Phvul.002G092400, Phvul.002G096600, Phvul.002G097000, Phvul.002G097200, Phvul.002G102300, Phvul.002G103300, Phvul.002G109400, Phvul.002G130800, Phvul.002G130900, Phvul.002G140200, Phvul.002G142700, Phvul.002G150100, Phvul.002G156700, Phvul.002G157900, Phvul.002G158800, Phvul.002G163200, Phvul.002G171800, Phvul.002G176600, Phvul.002G184300, Phvul.002G184700, Phvul.002G190900,
Phvul.002G193500, Phvul.002G194900, Phvul.002G195700, Phvul.002G207900, Phvul.002G208700, Phvul.002G209500, Phvul.002G210100, Phvul.002G210300, Phvul.002G211600, Phvul.002G212100, Phvul.002G222900, Phvul.002G223000, Phvul.002G228400, Phvul.002G229800, Phvul.002G234300, Phvul.002G237300, Phvul.002G241000, Phvul.002G242500, Phvul.002G247400, Phvul.002G252900, Phvul.002G259000, Phvul.002G262100, Phvul.002G267900, Phvul.002G269500, Phvul.002G272000,
Phvul.002G279400, Phvul.002G293100, Phvul.002G294300, Phvul.002G295300, Phvul.002G303800, Phvul.002G304800, Phvul.002G305700, Phvul.002G311100, Phvul.002G313800, Phvul.002G314100, Phvul.002G317600, Phvul.002G322100, Phvul.002G328500, Phvul.002G328800, Phvul.002G333100, Phvul.003G003600, Phvul.003G006000, Phvul.003G006400, Phvul.003G007200, Phvul.003G008700, Phvul.003G009300, Phvul.003G010700, Phvul.003G019000, Phvul.003G024700, Phvul.003G026100,
Phvul.003G027300, Phvul.003G030400, Phvul.003G031200, Phvul.003G037400, Phvul.003G038300, Phvul.003G039300, Phvul.003G051600, Phvul.003G054400, Phvul.003G055500, Phvul.003G056200, Phvul.003G056300, Phvul.003G063200, Phvul.003G064200, Phvul.003G066500, Phvul.003G066600, Phvul.003G076100, Phvul.003G078200, Phvul.003G078900, Phvul.003G079100, Phvul.003G080400, Phvul.003G080800, Phvul.003G081900, Phvul.003G084600, Phvul.003G086300, Phvul.003G098700,
Phvul.003G103600, Phvul.003G105000, Phvul.003G105100, Phvul.003G109000, Phvul.003G115900, Phvul.003G116900, Phvul.003G118600, Phvul.003G119200, Phvul.003G120200, Phvul.003G124600, Phvul.003G126200, Phvul.003G137800, Phvul.003G140200, Phvul.003G140500, Phvul.003G146600, Phvul.003G155900, Phvul.003G156200, Phvul.003G162700, Phvul.003G164300, Phvul.003G167700, Phvul.003G169800, Phvul.003G170200, Phvul.003G170900, Phvul.003G174100, Phvul.003G174500,
Phvul.003G175000, Phvul.003G176400, Phvul.003G178800, Phvul.003G180800, Phvul.003G181200, Phvul.003G184900, Phvul.003G185900, Phvul.003G186300, Phvul.003G189400, Phvul.003G190500, Phvul.003G192900, Phvul.003G202900, Phvul.003G203000, Phvul.003G204900, Phvul.003G210500, Phvul.003G211500, Phvul.003G211600, Phvul.003G213200, Phvul.003G213800, Phvul.003G215600, Phvul.003G217000, Phvul.003G217400, Phvul.003G219500, Phvul.003G219700, Phvul.003G220900,
Phvul.003G221600, Phvul.003G223800, Phvul.003G242800, Phvul.003G248500, Phvul.003G265600, Phvul.003G269900, Phvul.003G277900, Phvul.003G282100, Phvul.003G284300, Phvul.003G286400, Phvul.003G288700, Phvul.003G289700, Phvul.003G295300, Phvul.004G003400, Phvul.004G003500, Phvul.004G003800, Phvul.004G006400, Phvul.004G008200, Phvul.004G011400, Phvul.004G011700, Phvul.004G014100, Phvul.004G016500, Phvul.004G018300, Phvul.004G022200, Phvul.004G026400,
Phvul.004G031200, Phvul.004G038700, Phvul.004G039300, Phvul.004G043700, Phvul.004G050100, Phvul.004G051900, Phvul.004G054300, Phvul.004G054500, Phvul.004G054800, Phvul.004G055000, Phvul.004G055900, Phvul.004G056100, Phvul.004G056800, Phvul.004G062800, Phvul.004G064600, Phvul.004G066400, Phvul.004G072500, Phvul.004G084200, Phvul.004G092800, Phvul.004G097000, Phvul.004G097300, Phvul.004G098300, Phvul.004G103200, Phvul.004G104900, Phvul.004G107200,
Phvul.004G110400, Phvul.004G111300, Phvul.004G113100, Phvul.004G119100, Phvul.004G123900, Phvul.004G124600, Phvul.004G126500, Phvul.004G127700, Phvul.004G128100, Phvul.004G129500, Phvul.004G130000, Phvul.004G136700, Phvul.004G141800, Phvul.004G144200, Phvul.004G147800, Phvul.004G148200, Phvul.004G154400, Phvul.004G155600, Phvul.004G159700, Phvul.004G161500, Phvul.004G166500, Phvul.004G167200, Phvul.004G167300, Phvul.004G168400, Phvul.004G171700,
Phvul.004G178300, Phvul.005G001100, Phvul.005G001500, Phvul.005G003200, Phvul.005G005800, Phvul.005G008700, Phvul.005G011000, Phvul.005G012600, Phvul.005G025400, Phvul.005G029300, Phvul.005G030600, Phvul.005G031400, Phvul.005G031900, Phvul.005G034600, Phvul.005G039900, Phvul.005G046600, Phvul.005G051200, Phvul.005G055100, Phvul.005G059100, Phvul.005G059700, Phvul.005G060000, Phvul.005G063800, Phvul.005G065000, Phvul.005G065900, Phvul.005G067000,
Phvul.005G069200, Phvul.005G071400, Phvul.005G072800, Phvul.005G076900, Phvul.005G078500, Phvul.005G085900, Phvul.005G087000, Phvul.005G087300, Phvul.005G088900, Phvul.005G098500, Phvul.005G099400, Phvul.005G101500, Phvul.005G103000, Phvul.005G106000, Phvul.005G106200, Phvul.005G123700, Phvul.005G124500, Phvul.005G131200, Phvul.005G133000, Phvul.005G138100, Phvul.005G143000, Phvul.005G143600, Phvul.005G144600, Phvul.005G148600, Phvul.005G152100,
Phvul.005G156400, Phvul.005G160400, Phvul.005G161700, Phvul.005G166500, Phvul.005G176200, Phvul.005G182100, Phvul.005G182900, Phvul.005G184400, Phvul.005G184500, Phvul.006G000100, Phvul.006G006500, Phvul.006G010400, Phvul.006G016200, Phvul.006G018900, Phvul.006G028700, Phvul.006G031000, Phvul.006G035600, Phvul.006G038600, Phvul.006G043200, Phvul.006G046500, Phvul.006G051300, Phvul.006G065900, Phvul.006G067000, Phvul.006G074400, Phvul.006G077500,
Phvul.006G078000, Phvul.006G079700, Phvul.006G083300, Phvul.006G083800, Phvul.006G090800, Phvul.006G090900, Phvul.006G091100, Phvul.006G092200, Phvul.006G097500, Phvul.006G101100, Phvul.006G101300, Phvul.006G106100, Phvul.006G110400, Phvul.006G113400, Phvul.006G116500, Phvul.006G118100, Phvul.006G118600, Phvul.006G124300, Phvul.006G131800, Phvul.006G139100, Phvul.006G144100, Phvul.006G148400, Phvul.006G148600, Phvul.006G149500, Phvul.006G149600,
Phvul.006G154100, Phvul.006G160500, Phvul.006G160700, Phvul.006G161300, Phvul.006G163100, Phvul.006G166700, Phvul.006G168000, Phvul.006G168300, Phvul.006G173000, Phvul.006G175100, Phvul.006G178300, Phvul.006G179700, Phvul.006G186100, Phvul.006G188800, Phvul.006G192400, Phvul.006G195400, Phvul.006G197100, Phvul.006G199100, Phvul.006G204200, Phvul.006G210200, Phvul.006G210300, Phvul.006G211200, Phvul.006G218600, Phvul.007G002700, Phvul.007G003100,
Phvul.007G008200, Phvul.007G008500, Phvul.007G010900, Phvul.007G028300, Phvul.007G033300, Phvul.007G033600, Phvul.007G037500, Phvul.007G042400, Phvul.007G068900, Phvul.007G075400, Phvul.007G083600, Phvul.007G085500, Phvul.007G092700, Phvul.007G106100, Phvul.007G106200, Phvul.007G107500, Phvul.007G110600, Phvul.007G110700, Phvul.007G111900, Phvul.007G116800, Phvul.007G117000, Phvul.007G119100, Phvul.007G119400, Phvul.007G119900, Phvul.007G122600,
Phvul.007G123700, Phvul.007G125200, Phvul.007G135500, Phvul.007G135800, Phvul.007G137800, Phvul.007G138400, Phvul.007G138700, Phvul.007G139400, Phvul.007G147100, Phvul.007G147300, Phvul.007G151300, Phvul.007G156400, Phvul.007G157000, Phvul.007G157300, Phvul.007G159900, Phvul.007G160300, Phvul.007G168400, Phvul.007G168600, Phvul.007G168700, Phvul.007G170600, Phvul.007G174200, Phvul.007G175300, Phvul.007G184200, Phvul.007G184700, Phvul.007G187200,
Phvul.007G187400, Phvul.007G194800, Phvul.007G195200, Phvul.007G201400, Phvul.007G202100, Phvul.007G205200, Phvul.007G207600, Phvul.007G211900, Phvul.007G214300, Phvul.007G231700, Phvul.007G233300, Phvul.007G235300, Phvul.007G244200, Phvul.007G251200, Phvul.007G256200, Phvul.007G258300, Phvul.007G259800, Phvul.007G259900, Phvul.007G260800, Phvul.007G261200, Phvul.007G270300, Phvul.007G274700, Phvul.007G279700, Phvul.007G280300, Phvul.008G000800,
Phvul.008G001400, Phvul.008G001900, Phvul.008G003400, Phvul.008G005700, Phvul.008G014600, Phvul.008G015800, Phvul.008G017200, Phvul.008G023700, Phvul.008G025000, Phvul.008G030900, Phvul.008G031400, Phvul.008G034000, Phvul.008G037400, Phvul.008G038100, Phvul.008G038200, Phvul.008G041900, Phvul.008G044500, Phvul.008G046400, Phvul.008G050800, Phvul.008G053200, Phvul.008G058700, Phvul.008G064900, Phvul.008G065000, Phvul.008G066500, Phvul.008G066900,
Phvul.008G068700, Phvul.008G075500, Phvul.008G076600, Phvul.008G082000, Phvul.008G083200, Phvul.008G086200, Phvul.008G092900, Phvul.008G096500, Phvul.008G103100, Phvul.008G103200, Phvul.008G103400, Phvul.008G109000, Phvul.008G113900, Phvul.008G114200, Phvul.008G115800, Phvul.008G117600, Phvul.008G118100, Phvul.008G120900, Phvul.008G128300, Phvul.008G132500, Phvul.008G132600, Phvul.008G133500, Phvul.008G138300, Phvul.008G140800, Phvul.008G147900,
Phvul.008G152500, Phvul.008G163100, Phvul.008G164200, Phvul.008G164300, Phvul.008G167300, Phvul.008G171500, Phvul.008G172200, Phvul.008G173700, Phvul.008G174700, Phvul.008G175900, Phvul.008G181900, Phvul.008G187700, Phvul.008G198300, Phvul.008G198500, Phvul.008G198800, Phvul.008G199400, Phvul.008G200900, Phvul.008G205300, Phvul.008G207200, Phvul.008G215600, Phvul.008G222600, Phvul.008G222900, Phvul.008G227000, Phvul.008G227200, Phvul.008G231400,
Phvul.008G233200, Phvul.008G233600, Phvul.008G233700, Phvul.008G242200, Phvul.008G242500, Phvul.008G248200, Phvul.008G253400, Phvul.008G256300, Phvul.008G257100, Phvul.008G265600, Phvul.008G276100, Phvul.008G280200, Phvul.008G282400, Phvul.008G287200, Phvul.008G287300, Phvul.008G290700, Phvul.009G000100, Phvul.009G001300, Phvul.009G002200, Phvul.009G002800, Phvul.009G006100, Phvul.009G012000, Phvul.009G013100, Phvul.009G013400, Phvul.009G016600,
Phvul.009G018200, Phvul.009G028400, Phvul.009G029500, Phvul.009G030300, Phvul.009G030500, Phvul.009G031600, Phvul.009G036900, Phvul.009G037700, Phvul.009G038300, Phvul.009G041000, Phvul.009G042800, Phvul.009G045600, Phvul.009G048500, Phvul.009G048600, Phvul.009G061700, Phvul.009G069500, Phvul.009G074000, Phvul.009G074400, Phvul.009G075400, Phvul.009G075500, Phvul.009G080600, Phvul.009G085800, Phvul.009G089200, Phvul.009G095800, Phvul.009G099900,
Phvul.009G100300, Phvul.009G103100, Phvul.009G103700, Phvul.009G105200, Phvul.009G108000, Phvul.009G115100, Phvul.009G117600, Phvul.009G118900, Phvul.009G119100, Phvul.009G119300, Phvul.009G119700, Phvul.009G122700, Phvul.009G124700, Phvul.009G132900, Phvul.009G133500, Phvul.009G133900, Phvul.009G136300, Phvul.009G140000, Phvul.009G144300, Phvul.009G154700, Phvul.009G155800, Phvul.009G155900, Phvul.009G157800, Phvul.009G162500, Phvul.009G169700,
Phvul.009G171800, Phvul.009G172900, Phvul.009G174000, Phvul.009G175400, Phvul.009G177600, Phvul.009G178100, Phvul.009G179400, Phvul.009G180000, Phvul.009G186800, Phvul.009G189500, Phvul.009G193800, Phvul.009G195200, Phvul.009G197300, Phvul.009G208800, Phvul.009G209700, Phvul.009G211900, Phvul.009G217800, Phvul.009G221000, Phvul.009G221100, Phvul.009G221400, Phvul.009G226200, Phvul.009G229800, Phvul.009G232700, Phvul.009G240700, Phvul.009G244600,
Phvul.009G251600, Phvul.009G252300, Phvul.009G252400, Phvul.009G254000, Phvul.009G254700, Phvul.009G255300, Phvul.009G258500, Phvul.009G259600, Phvul.009G260600, Phvul.010G005800, Phvul.010G007300, Phvul.010G008200, Phvul.010G010400, Phvul.010G013400, Phvul.010G013500, Phvul.010G014000, Phvul.010G015200, Phvul.010G015300, Phvul.010G016800, Phvul.010G016900, Phvul.010G019300, Phvul.010G019600, Phvul.010G019900, Phvul.010G022100, Phvul.010G023600,
Phvul.010G025100, Phvul.010G026500, Phvul.010G027500, Phvul.010G029700, Phvul.010G032200, Phvul.010G039600, Phvul.010G042700, Phvul.010G045100, Phvul.010G047400, Phvul.010G047700, Phvul.010G047800, Phvul.010G052100, Phvul.010G052900, Phvul.010G055800, Phvul.010G063100, Phvul.010G064800, Phvul.010G065800, Phvul.010G074600, Phvul.010G077400, Phvul.010G084300, Phvul.010G094800, Phvul.010G096200, Phvul.010G097300, Phvul.010G100400, Phvul.010G112400,
Phvul.010G113400, Phvul.010G116200, Phvul.010G119700, Phvul.010G122700, Phvul.010G124700, Phvul.010G125700, Phvul.010G126100, Phvul.010G141400, Phvul.010G152600, Phvul.010G155700, Phvul.010G161700, Phvul.010G163000, Phvul.011G001700, Phvul.011G007300, Phvul.011G007900, Phvul.011G008100, Phvul.011G009000, Phvul.011G013000, Phvul.011G016800, Phvul.011G021400, Phvul.011G034300, Phvul.011G035400, Phvul.011G036000, Phvul.011G038000, Phvul.011G039700,
Phvul.011G039800, Phvul.011G039900, Phvul.011G041500, Phvul.011G043000, Phvul.011G044100, Phvul.011G052100, Phvul.011G053100, Phvul.011G057200, Phvul.011G057900, Phvul.011G058600, Phvul.011G058800, Phvul.011G059000, Phvul.011G060100, Phvul.011G061900, Phvul.011G065100, Phvul.011G066300, Phvul.011G071300, Phvul.011G073200, Phvul.011G074700, Phvul.011G076400, Phvul.011G076500, Phvul.011G080700, Phvul.011G081900, Phvul.011G084300, Phvul.011G091400,
Phvul.011G093700, Phvul.011G094700, Phvul.011G095400, Phvul.011G106500, Phvul.011G107300, Phvul.011G120700, Phvul.011G121200, Phvul.011G121400, Phvul.011G121500, Phvul.011G121600, Phvul.011G123300, Phvul.011G129600, Phvul.011G134800, Phvul.011G138300, Phvul.011G153000, Phvul.011G153400, Phvul.011G154500, Phvul.011G163400, Phvul.011G166700, Phvul.011G182400, Phvul.011G184600, Phvul.011G192000, Phvul.011G192900, Phvul.011G197100, Phvul.011G197900,
Phvul.011G198000, Phvul.011G198100, Phvul.011G200100, Phvul.011G200800, Phvul.011G201100, Phvul.011G202100, Phvul.011G202300, Phvul.011G202600, Phvul.011G202900, Phvul.011G206500, Phvul.011G206600, Phvul.011G209800, Phvul.011G210200, Phvul.011G211800, Phvul.L000700, Phvul.L005700, Phvul.L005800, Phvul.L007100
